One subsystem of EMBL GEMs Williamsia herbipolensis ARP1, a genome-scale metabolic model of Williamsia herbipolensis ARP1: 6 reactions and 5 genes.
The model file names no subsystems; reactions are grouped by the subsystem or pathway that their identifiers have in BiGG, VMH, KEGG or MetaCyc, so a group may be only a fragment of its pathway.

1. Lysine oxygenase, EC 1.13.12.2
   L-Lysine + O2 -> CO2 + H+ + H2O + 5-Aminopentanamide  (cytosol)

2. APENTAMAH, EC 3.5.1.30
   H2O + 5-Aminopentanamide -> 5-Aminopentanoate + Ammonia  (cytosol)
   Genes: WP_045822731.1

3. 5-aminopentanoate:2-oxoglutarate aminotransferase, EC 2.6.1.48
   2-Oxoglutarate + 5-Aminopentanoate <-> L-Glutamate + 5-Oxopentanoate  (cytosol)
   Genes: WP_045824445.1

4. Glutarate-semialdehyde:NAD+ oxidoreductase, EC 1.2.1.20
   H2O + NAD+ + 5-Oxopentanoate -> 2 H+ + NADH + Glutarate  (cytosol)
   Genes: WP_045821523.1 or WP_045824446.1

5. Glutaryl-CoA synthetase, EC 6.2.1.6
   ATP + CoA + Glutarate -> ADP + Phosphate + Glutaryl-CoA  (cytosol)

6. Glutaryl-CoA dehydrogenase (citosol), EC 1.3.99.7
   FAD + H+ + Glutaryl-CoA -> Crotonoyl-CoA + CO2 + FADH2  (cytosol)
   Genes: WP_045821607.1

Genes: WP_045822731.1, WP_045824445.1, WP_045821607.1, WP_045821523.1, WP_045824446.1

Subsystem: Lysine metabolism